Organism: Colletotrichum orbiculare MAFF 240422. Proteins placed by automatic annotation (unreviewed entries).

Sub-pathway: formate from formaldehyde (glutathione route)
Step 1 of 3: S-(hydroxymethyl)glutathione synthase (EC 4.4.1.22). Genes: Cob_v010664 (A0A484FDX5)
  S-(hydroxymethyl)glutathione = glutathione + formaldehyde [RHEA:22488]

Pathway: formaldehyde degradation (one-carbon metabolism) in Colletotrichum orbiculare MAFF 240422.
